# Or14a260
Organism: Mus musculus (translated from human by orthology)
Evidence: text mining, prediction, high-throughput screens or automatic expansion of pathway diagrams; not curated as such by hand
Identifier: Q8VFN8

Text-mined or predicted regulation:
- Transcription factors without a cited paper, each regulates transcription of Or14a260: Tal1 [PAZAR, DoRothEA confidence D]